Alpha-ribazole biosynthesis in Antarcticimicrobium luteum

Class: Nucleoside biosynthesis. Proteins placed by automatic annotation (unreviewed entries).

Sub-pathway: alpha-ribazole from 5,6-dimethylbenzimidazole
Step 1 of 2: nicotinate-nucleotide--dimethylbenzimidazole phosphoribosyltransferase (EC 2.4.2.21). Genes: cobT (E1832_02750, A0A4R5VFX9)
  5,6-dimethylbenzimidazole + nicotinate beta-D-ribonucleotide = alpha-ribazole 5'-phosphate + nicotinate + H(+) [RHEA:11196]
